Organism: Neurospora crassa OR74A. Proteins placed by automatic annotation (unreviewed entries).

Member: molybdopterin-synthase adenylyltransferase (EC 2.7.7.80); molybdopterin synthase sulfurtransferase (EC 2.8.1.11). Genes: uba4 (NCU00736, Q7SEE2)
  [molybdopterin-synthase sulfur-carrier protein]-C-terminal Gly-Gly + ATP + H(+) = [molybdopterin-synthase sulfur-carrier protein]-C-terminal Gly-Gly-AMP + diphosphate [RHEA:43616]
  [molybdopterin-synthase sulfur-carrier protein]-C-terminal Gly-Gly-AMP + S-sulfanyl-L-cysteinyl-[cysteine desulfurase] + AH2 = [molybdopterin-synthase sulfur-carrier protein]-C-terminal-Gly-aminoethanethioate + L-cysteinyl-[cysteine desulfurase] + A + AMP + 2 H(+) [RHEA:48612]
Member: tRNA carboxymethyluridine synthase (EC 2.3.1.311). Genes: elp3 (NCU01229, Q1K825)
  uridine(34) in tRNA + acetyl-CoA + S-adenosyl-L-methionine + H2O = 5-(carboxymethyl)uridine(34) in tRNA + 5'-deoxyadenosine + L-methionine + CoA + 2 H(+) [RHEA:61020]
Other members. Genes: NCU06706 (Q1K6Y3), NCU04176 (Q1K7E9), NCS6 (NCU04780, Q7S629), NCU08031 (Q7SAL0), NCU01967 (Q7SE93), NCS2 (NCU16624, U9W2Q7), NCU01486 (V5INF5)

Pathway: 5-methoxycarbonylmethyl-2-thiouridine-tRNA biosynthesis (trna modification) in Neurospora crassa OR74A.
